Proline degradation in Acidibrevibacterium fodinaquatile G45-3

Genome GCF_003352165.1 (Alphaproteobacteria); 2 of 2 orthologous groups present.

- AdhE, Succinate-semialdehyde dehydrogenase (COG1012; EC 1.2.1.16): DEF76_RS03825 (WP_114911191.1, 503 aa), DEF76_RS04410 (WP_114911289.1, 478 aa), DEF76_RS08745 (WP_114912008.1, 492 aa)
  (1) succinate semialdehyde + NADP(+) + H2O = succinate + NADPH + 2 H(+). (2) succinate semialdehyde + NAD(+) + H2O = succinate + NADH + 2 H(+)
- PutA, Proline dehydrogenase (COG0506; EC 1.5.5.2): DEF76_RS06565 (WP_275895702.1, 1227 aa)
  L-proline + a quinone = (S)-1-pyrroline-5-carboxylate + a quinol + H(+)
